pyrimidine ribonucleosides salvage I

Organism: Solanum pennellii
Source: SpennelliiCyc enzyme list, placed on PMN pathways by enzyme name (computationally predicted pathway/genome database)

Identifier: PWY-7193
Pathway class: Pyrimidine Nucleotide Salvage
Part of: superpathway of pyrimidine ribonucleosides salvage
Linked pathways: CMP -> CMP phosphorylation; UMP -> UTP and CTP de novo biosynthesis
Evidence in the reference record: experimental

Summary (from the reference record of this pathway):
General Background The essential ribonucleoside triphosphates (UTP and CTP) can be synthesized either de novo (see superpathway of pyrimidine ribonucleotides de novo biosynthesis) or by utilizing free pyrimidine bases (uracil and cytosine) or their nucleosides (uridine and cytidine) by importing them from the environment. Both free bases and nucleosides can be imported into the cell by specialized transporters [PMID 8982282, 22616996, 22857534]. On the other hand, nucleotides (which are phosphorylated) can not be imported due to their negative charge, and thus can not be salvaged from the environment. Salvage is very important for many types of organisms and cells. Studies with the plant Arabidopsis thaliana showed that uracil salvage is necessary for early development [PMID 19563437] and that uridine salvage plays a crucial role in photoassimilate allocation and partioning [PMID 21828290]. The inability to salvage uracil caused a light-dependent dramatic pale-green to albino phenotype, dwarfism and the inability to produce viable progeny in loss-of-function mutants [PMID 19563437]. In mammals it is generally accepted that only the liver and kidney maintain de novo pyrimidine and purine synthesis, and supply other tissues and organs, including the brain, with pyrimidine nucleosides (mainly uridine) and purine nucleosides and bases for nucleotide synthesis [PMID 11782482, 15772079, 16769123]. Any of the pyrimidine bases and pyrimidine nucleosides can in theory serve as a total source of pyrimidine for ribonucleoside triphosphates biosynthesis (and subsequently for deoxyribonucleoside triphosphates synthesis). It is well documented that yeast prefer to salvage nucleobases, while animals prefer the salvage of nucleosides. About This Pathway The key enzyme in this salvage pathway is uridine-cytidine kinase (also known as uridine kinase, EC 2.7.1.48). This enzyme catalyzes the phosphorylation of the nucleosides uridine and cytidine to their monophosphate forms. The enzyme is found in archaea, bacteria, fungi, plants and animals, although some differences exists among the enzymes. For example, the enzyme from Escherichia coli prefers GTP as the phosphate donor [PMID 211379], while the mammalian enzyme prefers ATP. The enzymes from Arabidopsis thaliana are dual-domain proteins, with the second domain resembling EC 2.4.2.9, uracil phosphoribosyltransferase, although they were shown to lack such activity [PMID 19563437]. Another enzyme that participates in the salvage of nucleosides is cytidine deaminase (EC 3.5.4.5). It has been shown in Escherichia coli that exogenously supplied cytidine is not directly converted to CMP. Instead, a very active cytidine deaminase converts it rapidly to uridine, which is phosphorylated to UMP, and eventually converted to UTP and CTP. However, exogenously supplied cytidine will be phosphorylated to CMP if cytidine deaminase is blocked by mutation. This pathway was shown to be the exclusive pyrimidine ribonucleoside salvage pathway operating in potato tubers [PMID 12244448].

Steps:
1. H+ + H2O + cytidine => uridine + ammonium (EC 3.5.4.5; CYTIDEAM2-RXN)
   enzyme: cytidine deaminase, encoded by Sopen07g011620
2. uridine + ATP => H+ + UMP + ADP (EC 2.7.1.48; URIDINEKIN-RXN)
   enzyme: uridine kinase, encoded by Sopen02g017000, Sopen07g034080, Sopen03g033650, Sopen10g001830, Sopen04g001160, Sopen05g003840, Sopen05g006110, Sopen06g024100
3. cytidine + ATP => CMP + ADP + H+ (EC 2.7.1.48, 2.7.1.213; CYTIKIN-RXN)
   no enzyme is linked to this step in the database

Genes (9): Sopen07g011620, Sopen02g017000, Sopen07g034080, Sopen03g033650, Sopen10g001830, Sopen04g001160, Sopen05g003840, Sopen05g006110, Sopen06g024100
